One subsystem of EMBL GEMs Insolitispirillum peregrinum DSM 11589, a genome-scale metabolic model of Insolitispirillum peregrinum DSM 11589: 6 reactions and 7 genes.
The model file names no subsystems; reactions are grouped by the subsystem or pathway that their identifiers have in BiGG, VMH, KEGG or MetaCyc, so a group may be only a fragment of its pathway.

reaction | equation | compartment | EC | gene rule | PMID
Arginase | L-Arginine + H2O => Urea + L Ornithine | cytosol | 3.5.3.1 | WP_076399114.1 | -
Ornithine carbamoyltransferase | Carbamoyl phosphate + L Ornithine <=> L-Citrulline + H+ + Phosphate | cytosol | 2.1.3.3 | WP_076401363.1 | -
Gamma glutamyltransferase | Reduced glutathione + H2O <=> Cys-Gly + L-Glutamate | extracellular space | 3.4.19, 3.4.19.13 | WP_084194880.1 | -
Imidazoleglycerol phosphate dehydratase | D-erythro-1-(Imidazol-4-yl)glycerol 3-phosphate + H+ => H2O + 3-(Imidazol-4-yl)-2-oxopropyl phosphate | cytosol | 4.2.1.19 | WP_076399030.1 | -
Histidinol phosphate transaminase | L-Glutamate + 3-(Imidazol-4-yl)-2-oxopropyl phosphate => 2-Oxoglutarate + H+ + L-Histidinol phosphate | cytosol | 2.6.1.9 | WP_076399069.1 or WP_076402114.1 | -
Tryptophanase  L cysteine | L-Cysteine + H2O => H+ + Hydrogen sulfide + Ammonium + Pyruvate | cytosol | 4.4.1.1, 4.4.1.28, 4.4.1.8 | WP_076401491.1 | -

Genes: WP_076399114.1, WP_084194880.1, WP_076399069.1, WP_076402114.1, WP_076399030.1, WP_076401363.1, WP_076401491.1

Subsystem: Amino acids and related molecules